Protein biosynthesis > mRNA quality control > NMD Nonsense-Mediated Decay > SMG1C protein kinase complex > component SMG9
Ananas comosus, MapMan bin assignment (PLAZA 5.0)

Identifier: 17.3.2.2.3
Parent bin: Protein biosynthesis > mRNA quality control > NMD Nonsense-Mediated Decay > SMG1C protein kinase complex

Genes assigned to this bin (1):
- Aco013182
